# Cysteine and methionine metabolism - Ruoffia tabacinasalis
KEGG pathway rtf00270
Organism: Ruoffia tabacinasalis (Prokaryotes > Bacteria > Bacilli > Ruoffia)
Genes are placed on KEGG's reference pathway by orthology. The organism may not use every step.
Only part of this genome's gene assignments is listed here.
Class: Metabolism > Amino acid metabolism

[Cysteine biosynthesis, serine => cysteine (module M00021, complete in this genome)]
1. L-Serine <=> O-Acetyl-L-serine. L-Serine + Acetyl-CoA <=> O-Acetyl-L-serine + CoA (R00586, EC 2.3.1.30). Catalysed by serine O-acetyltransferase: epsC (VQP54_07595).
2. O-Acetyl-L-serine + Hydrogen sulfide => L-Cysteine. O-Acetyl-L-serine + Hydrogen sulfide <=> L-Cysteine + Acetate (R00897, EC 2.5.1.47). Catalysed by cysteine synthase: cysK (VQP54_07590).

[Further reactions]
- L-Methionine => S-Adenosyl-L-methionine. Orthophosphate + Diphosphate + S-Adenosyl-L-methionine <=> ATP + L-Methionine + H2O (R00177, EC 2.5.1.6). Catalysed by S-adenosylmethionine synthetase: metK (VQP54_00135).
- L-Aspartate => 4-Phospho-L-aspartate. ATP + L-Aspartate <=> ADP + 4-Phospho-L-aspartate (R00480, EC 2.7.2.4). Catalysed by aspartate kinase: VQP54_03905.
- L-Homoserine => O-Phospho-L-homoserine. ATP + L-Homoserine <=> ADP + O-Phospho-L-homoserine (R01771, EC 2.7.1.39). Catalysed by homoserine kinase: thrB (VQP54_03895).
- L-Cystathionine => L-Homocysteine. L-Cystathionine + H2O <=> L-Homocysteine + Ammonia + Pyruvate (R01286, EC 4.4.1.13). Catalysed by cysteine-S-conjugate beta-lyase: VQP54_07195.
- 2-Oxobutanoate <=> (S)-2-Aminobutanoate. (S)-2-Aminobutanoate + 2-Oxoglutarate <=> 2-Oxobutanoate + L-Glutamate (R10991, EC 2.6.1.42). Catalysed by branched-chain amino acid aminotransferase: VQP54_04070.
- (S)-2-Aminobutanoate => gamma-L-Glutamyl-L-2-aminobutyrate. ATP + L-Glutamate + (S)-2-Aminobutanoate <=> ADP + Orthophosphate + gamma-L-Glutamyl-L-2-aminobutyrate (R10993, EC 6.3.2.2). Catalysed by glutamate---cysteine ligase: gshAB (VQP54_09645).
- L-Cysteine <=> Pyruvate. L-Cysteine + H2O <=> Hydrogen sulfide + Pyruvate + Ammonia (R00782, EC 4.4.1.13). Catalysed by cysteine-S-conjugate beta-lyase: VQP54_07195.
- Mercaptopyruvate => 3-Mercaptolactate. 3-Mercaptolactate + NAD+ <=> Mercaptopyruvate + NADH + H+ (R03104, EC 1.1.1.27). Catalysed by L-lactate dehydrogenase: VQP54_04465.
- L-Cystine => Thiocysteine. L-Cystine + H2O <=> Pyruvate + Ammonia + Thiocysteine (R02408, EC 4.4.1.13). Catalysed by cysteine-S-conjugate beta-lyase: VQP54_07195.
- O-Phospho-L-serine <=> 3-Phosphonooxypyruvate. O-Phospho-L-serine + 2-Oxoglutarate <=> 3-Phosphonooxypyruvate + L-Glutamate (R04173, EC 2.6.1.52). Catalysed by phosphoserine aminotransferase: serC (VQP54_06680).
- O-Phospho-L-serine => L-Cysteine. O-Phospho-L-serine + Hydrogen sulfide <=> L-Cysteine + Orthophosphate (R07274, EC 2.5.1.47). Catalysed by cysteine synthase: cysK.

[Modules complete in this genome]
- Cysteine biosynthesis, serine => cysteine (M00021)
